Organism: Neorickettsia risticii str. Illinois. Proteins placed by automatic annotation (unreviewed entries).

Member: glycine hydroxymethyltransferase (EC 2.1.2.1); D-alanine 2-hydroxymethyltransferase (EC 2.1.2.7). Genes: glyA (NRI_0210, C6V486)
  (6R)-5,10-methylene-5,6,7,8-tetrahydrofolate + glycine + H2O = (6S)-5,6,7,8-tetrahydrofolate + L-serine [RHEA:15481]
  (6R)-5,10-methylene-5,6,7,8-tetrahydrofolate + D-alanine + H2O = 2-methylserine + (6S)-5,6,7,8-tetrahydrofolate [RHEA:10064]

Pathway: tetrahydrofolate interconversion (one-carbon metabolism) in Neorickettsia risticii str. Illinois.
